Organism: Setaria italica
Source: MapMan bin assignment (PLAZA 5.0)

Genes assigned to this bin (2):
- Seita.8G059100
- Seita.J016500

MapMan bin: Photosynthesis > photophosphorylation > chlororespiration > NADH dehydrogenase-like (NDH) complex > subcomplex A > component NdhI
Identifier: 1.1.8.1.2.2
Parent bin: Photosynthesis > photophosphorylation > chlororespiration > NADH dehydrogenase-like (NDH) complex > subcomplex A
